EMBL GEMs Mycoplasma yeatsii GM274B: Cell Envelope Biosynthesis
Organism: Mycoplasma yeatsii GM274B
12 reactions.
The model file names no subsystems; reactions are grouped by the subsystem or pathway that their identifiers have in BiGG, VMH, KEGG or MetaCyc, so a group may be only a fragment of its pathway.

- Acyl carrier protein + ATP + Hexadecenoate (n-C16:1) => AMP + Cis-hexadec-9-enoyl-[acyl-carrier protein] (n-C16:1) + Diphosphate in the cytosol. Acyl-[acyl-carrier-protein] synthetase  (n-C16:1), no gene assigned.
- Acyl carrier protein + ATP + Octadecenoate (n-C18:1) => AMP + Cis-octadec-11-enoyl-[acyl-carrier protein] (n-C18:1) + Diphosphate in the cytosol. Acyl-[acyl-carrier-protein] synthetase  (n-C18:1), no gene assigned.
- Acyl carrier protein + ATP + Dodecanoate (n-C12:0) => AMP + Dodecanoyl-ACP (n-C12:0ACP) + Diphosphate in the cytosol. Acyl-[acyl-carrier-protein] synthetase  (n-C12:0) (EC 6.2.1.), no gene assigned.
- H2O + Tetradecanoyl-CoA (n-C14:0CoA) => CoA + H+ + Tetradecanoate (n-C14:0) in the cytosol. Fatty-acid-CoA thioesterase (tetradecanoate) (EC 3.1.2.2), no gene assigned.
- Acyl carrier protein + ATP + Tetradecanoate (n-C14:0) => AMP + Myristoyl-ACP (n-C14:0ACP) + Diphosphate in the cytosol. Acyl-[acyl-carrier-protein] synthetase (n-C14:0) (EC 6.2.1.20), no gene assigned.
- H2O + Palmitoyl-CoA (n-C16:0CoA) => CoA + H+ + Hexadecanoate (n-C16:0) in the cytosol. Fatty-acid-CoA thioesterase (hexadecanoate) (EC 3.1.2.22), no gene assigned.
- Acyl carrier protein + ATP + Hexadecanoate (n-C16:0) => AMP + Palmitoyl-ACP (n-C16:0ACP) + Diphosphate in the cytosol. Acyl-[acyl-carrier-protein] synthetase  (n-C16:0) (EC 6.2.1.20), no gene assigned.
- ATP [cytosol] + CoA [cytosol] + H+ [periplasm] + Tetradecenoate (n-C14:1) [periplasm] => AMP [cytosol] + H+ [cytosol] + Diphosphate [cytosol] + Tetradecenoyl-CoA (n-C14:1CoA) [cytosol]. Fatty-acid-CoA ligase (tetradecenoate transport via vectoral Co-A coupling), no gene assigned.
- H2O + Tetradecenoyl-CoA (n-C14:1CoA) => CoA + H+ + Tetradecenoate (n-C14:1) in the cytosol. Fatty-acid-CoA thioesterase (tetradecenoate), no gene assigned.
- ATP [cytosol] + CoA [cytosol] + H+ [periplasm] + Hexadecenoate (n-C16:1) [periplasm] => AMP [cytosol] + H+ [cytosol] + Hexadecenoyl-CoA (n-C16:1CoA) [cytosol] + Diphosphate [cytosol]. Fatty-acid-CoA ligase (hexadecenoate transport via vectoral Co-A coupling), no gene assigned.
- ATP [cytosol] + CoA [cytosol] + H+ [periplasm] + Octadecanoate (n-C18:0) [periplasm] => AMP [cytosol] + H+ [cytosol] + Diphosphate [cytosol] + Stearoyl-CoA (n-C18:0CoA) [cytosol]. Fatty-acid-CoA ligase (octadecanoate transport via vectoral Co-A coupling), no gene assigned.
- Undecaprenyl-diphospho-N-acetylmuramoyl-(N-acetylglucosamine)-L-ala-D-glu-meso-2,6-diaminopimeloyl-D-ala-D-ala [cytosol] <=> Undecaprenyl-diphospho-N-acetylmuramoyl-(N-acetylglucosamine)-L-ala-D-glu-meso-2,6-diaminopimeloyl-D-ala-D-ala [extracellular space]. PBP substrate translocator, no gene assigned.